IMP biosynthesis via de novo pathway in Mesorhizobium zhangyense

Class: Purine metabolism. Proteins placed by automatic annotation (unreviewed entries).

Sub-pathway: IMP from 5-formamido-1-(5-phospho-D-ribosyl)imidazole-4-carboxamide
Step 1 of 1: IMP cyclohydrolase (EC 3.5.4.10); phosphoribosylaminoimidazolecarboxamide formyltransferase (EC 2.1.2.3). Genes: purH (G6N74_13540, A0A7C9VDY3)
  IMP + H2O = 5-formamido-1-(5-phospho-D-ribosyl)imidazole-4-carboxamide [RHEA:18445]
  (6R)-10-formyltetrahydrofolate + 5-amino-1-(5-phospho-beta-D-ribosyl)imidazole-4-carboxamide = 5-formamido-1-(5-phospho-D-ribosyl)imidazole-4-carboxamide + (6S)-5,6,7,8-tetrahydrofolate [RHEA:22192]

Sub-pathway: N(1)-(5-phospho-D-ribosyl)glycinamide from 5-phospho-alpha-D-ribose 1-diphosphate
Step 1 of 2: amidophosphoribosyltransferase (EC 2.4.2.14). Genes: purF (G6N74_06575, A0A7C9V606)
  5-phospho-beta-D-ribosylamine + L-glutamate + diphosphate = 5-phospho-alpha-D-ribose 1-diphosphate + L-glutamine + H2O [RHEA:14905]
Step 2 of 2: phosphoribosylamine--glycine ligase (EC 6.3.4.13). Genes: purD (G6N74_05245, A0A7C9R5G3)
  5-phospho-beta-D-ribosylamine + glycine + ATP = N(1)-(5-phospho-beta-D-ribosyl)glycinamide + ADP + phosphate + H(+) [RHEA:17453]

Sub-pathway: N(2)-formyl-N(1)-(5-phospho-D-ribosyl)glycinamide from N(1)-(5-phospho-D-ribosyl)glycinamide (10-formyl THF route)
Step 1 of 1: phosphoribosylglycinamide formyltransferase 1 (EC 2.1.2.2). Genes: purN (G6N74_19750, A0A7C9VEF1)
  N(1)-(5-phospho-beta-D-ribosyl)glycinamide + (6R)-10-formyltetrahydrofolate = N(2)-formyl-N(1)-(5-phospho-beta-D-ribosyl)glycinamide + (6S)-5,6,7,8-tetrahydrofolate + H(+) [RHEA:15053]

Sub-pathway: 5-amino-1-(5-phospho-D-ribosyl)imidazole from N(2)-formyl-N(1)-(5-phospho-D-ribosyl)glycinamide
Step 1 of 2: phosphoribosylformylglycinamidine synthase (EC 6.3.5.3). Genes: purS (G6N74_01115, A0A7C9R4F3), purL (G6N74_01085, A0A7C9V922)
  N(2)-formyl-N(1)-(5-phospho-beta-D-ribosyl)glycinamide + L-glutamine + ATP + H2O = 2-formamido-N(1)-(5-O-phospho-beta-D-ribosyl)acetamidine + L-glutamate + ADP + phosphate + H(+) [RHEA:17129]
Step 1 of 2: phosphoribosylformylglycinamidine synthase (EC 6.3.5.3); glutaminase (EC 3.5.1.2). Genes: purQ (G6N74_01105, A0A7C9R6J5)
  N(2)-formyl-N(1)-(5-phospho-beta-D-ribosyl)glycinamide + L-glutamine + ATP + H2O = 2-formamido-N(1)-(5-O-phospho-beta-D-ribosyl)acetamidine + L-glutamate + ADP + phosphate + H(+) [RHEA:17129]
  L-glutamine + H2O = L-glutamate + NH4(+) [RHEA:15889]
Step 2 of 2: phosphoribosylformylglycinamidine cyclo-ligase (EC 6.3.3.1). Genes: purM (G6N74_19755, A0A7C9VF62)
  2-formamido-N(1)-(5-O-phospho-beta-D-ribosyl)acetamidine + ATP = 5-amino-1-(5-phospho-beta-D-ribosyl)imidazole + ADP + phosphate + H(+) [RHEA:23032]

Sub-pathway: 5-amino-1-(5-phospho-D-ribosyl)imidazole-4-carboxylate from 5-amino-1-(5-phospho-D-ribosyl)imidazole (N5-CAIR route)
Step 1 of 2: 5-(carboxyamino)imidazole ribonucleotide synthase (EC 6.3.4.18). Genes: purK (G6N74_14425, A0A7C9R7R5)
  5-amino-1-(5-phospho-beta-D-ribosyl)imidazole + hydrogencarbonate + ATP = 5-carboxyamino-1-(5-phospho-D-ribosyl)imidazole + ADP + phosphate + 2 H(+) [RHEA:19317]
Step 2 of 2: 5-(carboxyamino)imidazole ribonucleotide mutase (EC 5.4.99.18). Genes: purE (G6N74_14420, A0A7C9R7R9)
  5-carboxyamino-1-(5-phospho-D-ribosyl)imidazole + H(+) = 5-amino-1-(5-phospho-D-ribosyl)imidazole-4-carboxylate [RHEA:13193]

Sub-pathway: 5-amino-1-(5-phospho-D-ribosyl)imidazole-4-carboxamide from 5-amino-1-(5-phospho-D-ribosyl)imidazole-4-carboxylate
Step 1 of 2: phosphoribosylaminoimidazolesuccinocarboxamide synthase (EC 6.3.2.6). Genes: purC (G6N74_01120, A0A7C9R4K9), purC (G6N74_02590, A0A7C9V4X3)
  5-amino-1-(5-phospho-D-ribosyl)imidazole-4-carboxylate + L-aspartate + ATP = (2S)-2-[5-amino-1-(5-phospho-beta-D-ribosyl)imidazole-4-carboxamido]succinate + ADP + phosphate + 2 H(+) [RHEA:22628]
Step 2 of 2: adenylosuccinate lyase (EC 4.3.2.2). Genes: G6N74_01145 (A0A7C9R453)
  N(6)-(1,2-dicarboxyethyl)-AMP = fumarate + AMP [RHEA:16853]
  (2S)-2-[5-amino-1-(5-phospho-beta-D-ribosyl)imidazole-4-carboxamido]succinate = 5-amino-1-(5-phospho-beta-D-ribosyl)imidazole-4-carboxamide + fumarate [RHEA:23920]

Sub-pathway: formate from 10-formyl-5,6,7,8-tetrahydrofolate
Step 1 of 1: formyltetrahydrofolate deformylase (EC 3.5.1.10). Genes: purU (G6N74_04940, A0A7C9R5D1), purU (G6N74_18630, A0A7C9VET3)
  (6R)-10-formyltetrahydrofolate + H2O = (6S)-5,6,7,8-tetrahydrofolate + formate + H(+) [RHEA:19833]
